Prephenate biosynthesis in Leptospira neocaledonica

Class: Metabolic intermediate biosynthesis. Proteins placed by automatic annotation (unreviewed entries).

Sub-pathway: prephenate from chorismate
Step 1 of 1: chorismate mutase (EC 5.4.99.5); prephenate dehydratase (EC 4.2.1.51). Genes: pheA (CH365_10680, A0A2M9ZYQ1)
  chorismate = prephenate [RHEA:13897]
  prephenate + H(+) = 3-phenylpyruvate + CO2 + H2O [RHEA:21648]
